GMP biosynthesis in Roseibium marinum

Class: Purine metabolism. Proteins placed by automatic annotation (unreviewed entries).

Sub-pathway: GMP from XMP (L-Gln route)
Step 1 of 1: GMP synthase (glutamine-hydrolyzing) (EC 6.3.5.2). Genes: guaA (CLV41_109229, A0A2S3UP10)
  XMP + L-glutamine + ATP + H2O = GMP + L-glutamate + AMP + diphosphate + 2 H(+) [RHEA:11680]
